MapMan bin: RNA processing > mRNA silencing > miRNA pathway > miRNA biogenesis > cytidylyltransferase (NTP2/6/7/8)
Species: Chenopodium quinoa
Database: MapMan bin assignment (MapMan store resource 546)
Identifier: 16.5.2.1.9
Parent bin: RNA processing > mRNA silencing > miRNA pathway > miRNA biogenesis

Genes assigned to this bin (8):
aur62023477-ra aur62030630-ra aur62006140-ra aur62004473-ra aur62019349-ra aur62029704-ra aur62024914-ra aur62006371-ra
